# C5-Branched dibasic acid metabolism - Aquimarina muelleri
KEGG pathway amue00660
Organism: Aquimarina muelleri (Prokaryotes > Bacteria > Bacteroidota > Aquimarina)
Derived from the reference map by orthology, which does not show that the pathway is active here.
Only part of this genome's gene assignments is listed here.
Class: Metabolism > Carbohydrate metabolism

[Reactions]
(R)-2-Methylmalate <=> 2-Methylmaleate. (R)-2-Methylmalate <=> 2-Methylmaleate + H2O (R03896, EC 4.2.1.35). Catalysed by 3-isopropylmalate/(R)-2-methylmalate dehydratase small subunit: leuD (ACSTS3_04160).
2-Methylmaleate <=> D-erythro-3-Methylmalate. 2-Methylmaleate + H2O <=> D-erythro-3-Methylmalate (R03898, EC 4.2.1.35). Catalysed by 3-isopropylmalate/(R)-2-methylmalate dehydratase small subunit: leuD.
D-erythro-3-Methylmalate <=> 2-Oxobutanoate. 2-Oxobutanoate + CO2 + NADH + H+ <=> D-erythro-3-Methylmalate + NAD+ (R00994, EC 1.1.1.85). Catalysed by 3-isopropylmalate dehydrogenase: leuB (ACSTS3_04155).
Pyruvate => (S)-2-Acetolactate. (S)-2-Acetolactate + CO2 <=> 2 Pyruvate (R00226, EC 2.2.1.6). Catalysed by acetolactate synthase I/II/III large subunit: ilvB (ACSTS3_03980); acetolactate synthase I/III small subunit: ilvN (ACSTS3_03985).
Itaconate <=> Itaconyl-CoA. ATP + Itaconate + CoA <=> ADP + Orthophosphate + Itaconyl-CoA (R02404, EC 6.2.1.5). Catalysed by succinyl-CoA synthetase alpha subunit: sucD (ACSTS3_06540); succinyl-CoA synthetase beta subunit: sucC (ACSTS3_02465).
